Pyrimidine biosynthesis in Caproicibacterium amylolyticum LBM18003

Genome GCF_014467055.1 (Clostridia); 9 of 10 orthologous groups present.

- PyrB, Asparta (COG0540; Hte carbamoyltransferase, catalytic subunit): H6X83_RS09285 (WP_212508550.1, 307 aa)
- AllB, Dihydroorotase (COG0044; EC 3.5.2.3): H6X83_RS11645 (WP_212506647.1, 426 aa)
- PyrD, Dihydroorotate dehydrogenase (COG0167; EC 1.3.5.2): H6X83_RS11630 (WP_212506644.1, 303 aa)
- PyrE, Orotate phosphoribosyltransferase (COG0461; EC 2.4.2.10): H6X83_RS12840 (WP_212506852.1, 218 aa)
- PyrF, Orotidine-5'-phosphate decarboxylase (COG0284; EC 4.1.1.23): H6X83_RS11640 (WP_212506646.1, 307 aa)
- Adk, Adenylate kinase (COG0563; EC 2.7.4.3): H6X83_RS01330 (WP_212507400.1, 210 aa)
- PyrH, Uridylate kinase (COG0528; EC 2.7.4.22): H6X83_RS06995 (WP_212508400.1, 239 aa)
- Ndk, Nucleoside diphosphate kinase (COG0105; EC 2.7.4.6): H6X83_RS12175 (WP_212506730.1, 156 aa)
- PyrG, CTP synthase (UTP-ammonia lyase) (COG0504; EC 6.3.4.2): H6X83_RS07665 (WP_212505916.1, 536 aa)
Not found in this genome: PyrC (COG0418)
